Transport, periplasmatic in Herbaspirillum huttiense 1147 (part 1 of 2)
Subsystem of AGORA2 Herbaspirillum huttiense 1147, a genome-scale metabolic model of Herbaspirillum huttiense 1147, version 2.01. It holds 297 reactions.
Reactions are grouped by the subsystem they have in other AGORA2 strains.

1. (S)-propane-1,2-diol diffusion extracellular to periplasm
   (S)-propane-1,2-diol [extracellular] ⇌ (S)-propane-1,2-diol [periplasm]

2. S-Propane-1,2-diol facilitated transport, periplasmatic
   (S)-propane-1,2-diol [periplasm] ⇌ (S)-propane-1,2-diol [cytoplasm]

3. meso-2,6-Diaminoheptanedioate diffusion extracellular to periplasm
   meso-2,6-Diaminoheptanedioate [extracellular] ⇌ meso-2,6-Diaminoheptanedioate [periplasm]

4. meso-2,6-Diaminoheptanedioate transport via proton symport, reversible, periplasmatic
   meso-2,6-Diaminoheptanedioate [periplasm] + H+ [periplasm] ⇌ meso-2,6-Diaminoheptanedioate [cytoplasm] + H+ [cytoplasm]

5. 2-Hydroxyphenylacetate diffusion extracellular to periplasm
   2-Hydroxyphenylacetate [extracellular] ⇌ 2-Hydroxyphenylacetate [periplasm]

6. 2-Hydroxyphenylacetate transport in via proton symport reversible, periplasmatic
   2-Hydroxyphenylacetate [periplasm] + H+ [periplasm] ⇌ 2-Hydroxyphenylacetate [cytoplasm] + H+ [cytoplasm]

7. L-arabinitol diffusion extracellular to periplasm
   L-arabinitol [extracellular] ⇌ L-arabinitol [periplasm]

8. L-Arabitol Transport in via Proton Symporter, periplasmatic
   L-arabinitol [periplasm] + H+ [periplasm] ⇌ L-arabinitol [cytoplasm] + H+ [cytoplasm]

9. N-acetyl-D-glucosamine diffusion extracellular to periplasm
   N-acetyl-D-glucosamine [extracellular] ⇌ N-acetyl-D-glucosamine [periplasm]

10. N-acetylglucosamine transport via proton symport irreversible, periplasmatic
   N-acetyl-D-glucosamine [periplasm] + H+ [periplasm] → N-acetyl-D-glucosamine [cytoplasm] + H+ [cytoplasm]

11. N-Acetyl-D-glucosamine transport via PEP:Pyr PTS, periplasmatic
   N-acetyl-D-glucosamine [periplasm] + Phosphoenolpyruvate [cytoplasm] → N-acetyl-D-glucosamine 6-phosphate(2-) [cytoplasm] + Pyruvate [cytoplasm]

12. acetate diffusion extracellular to periplasm
   Acetate [extracellular] ⇌ Acetate [periplasm]

13. acetate transporter, periplasmatic
   Acetate [periplasm] ⇌ Acetate [cytoplasm]

14. Adenosylcobalamin diffusion extracellular to periplasm
   Adenosylcobalamin [extracellular] ⇌ Adenosylcobalamin [periplasm]

15. Adenosylcobalamin transport via ABC system, periplasmatic
   Adenosylcobalamin [periplasm] + ATP [cytoplasm] + H2O [cytoplasm] → Adenosylcobalamin [cytoplasm] + ADP [cytoplasm] + H+ [cytoplasm] + phosphate [cytoplasm]

16. 2-Oxoglutarate diffusion extracellular to periplasm
   2-Oxoglutarate [extracellular] ⇌ 2-Oxoglutarate [periplasm]

17. 2-oxoglutarate reversible transport via symport, periplasmatic
   2-Oxoglutarate [periplasm] + H+ [periplasm] ⇌ 2-Oxoglutarate [cytoplasm] + H+ [cytoplasm]

18. L-alanyl-L-aspartate diffusion extracellular to periplasm
   L-alanyl-L-aspartate [extracellular] ⇌ L-alanyl-L-aspartate [periplasm]

19. L-alanyl-L-aspartate transport via ABC system, periplasmatic
   L-alanyl-L-aspartate [periplasm] + ATP [cytoplasm] + H2O [cytoplasm] → ADP [cytoplasm] + L-alanyl-L-aspartate [cytoplasm] + H+ [cytoplasm] + phosphate [cytoplasm]

20. L-alanyl-L-glutamine diffusion extracellular to periplasm
   L-alanyl-L-glutamine [extracellular] ⇌ L-alanyl-L-glutamine [periplasm]

21. L-alanyl-L-glutamine transport via ABC system, periplasmatic
   L-alanyl-L-glutamine [periplasm] + ATP [cytoplasm] + H2O [cytoplasm] → ADP [cytoplasm] + L-alanyl-L-glutamine [cytoplasm] + H+ [cytoplasm] + phosphate [cytoplasm]

22. L-alanyl-L-glutamate diffusion extracellular to periplasm
   L-alanyl-L-glutamate [extracellular] ⇌ L-alanyl-L-glutamate [periplasm]

23. L-alanyl-L-glutamate transport via ABC system, periplasmatic
   L-alanyl-L-glutamate [periplasm] + ATP [cytoplasm] + H2O [cytoplasm] → ADP [cytoplasm] + L-alanyl-L-glutamate [cytoplasm] + H+ [cytoplasm] + phosphate [cytoplasm]

24. L-alanylglycine diffusion extracellular to periplasm
   L-alanylglycine [extracellular] ⇌ L-alanylglycine [periplasm]

25. L-alanylglycine transport via ABC system, periplasmatic
   L-alanylglycine [periplasm] + ATP [cytoplasm] + H2O [cytoplasm] → ADP [cytoplasm] + L-alanylglycine [cytoplasm] + H+ [cytoplasm] + phosphate [cytoplasm]

26. L-alanyl-L-histidine diffusion extracellular to periplasm
   L-alanyl-L-histidine [extracellular] ⇌ L-alanyl-L-histidine [periplasm]

27. L-alanyl-L-histidine transport via ABC system, periplasmatic
   L-alanyl-L-histidine [periplasm] + ATP [cytoplasm] + H2O [cytoplasm] → ADP [cytoplasm] + L-alanyl-L-histidine [cytoplasm] + H+ [cytoplasm] + phosphate [cytoplasm]

28. L-alanyl-L-leucine diffusion extracellular to periplasm
   L-alanyl-L-leucine [extracellular] ⇌ L-alanyl-L-leucine [periplasm]

29. L-alanyl-L-leucine transport via ABC system, periplasmatic
   L-alanyl-L-leucine [periplasm] + ATP [cytoplasm] + H2O [cytoplasm] → ADP [cytoplasm] + L-alanyl-L-leucine [cytoplasm] + H+ [cytoplasm] + phosphate [cytoplasm]

30. L-alanyl-L-threonine diffusion extracellular to periplasm
   L-alanyl-L-threonine [extracellular] ⇌ L-alanyl-L-threonine [periplasm]

31. L-alanyl-L-threonine transport via ABC system, periplasmatic
   L-alanyl-L-threonine [periplasm] + ATP [cytoplasm] + H2O [cytoplasm] → ADP [cytoplasm] + L-alanyl-L-threonine [cytoplasm] + H+ [cytoplasm] + phosphate [cytoplasm]

32. L-alanine diffusion extracellular to periplasm
   L-alanine [extracellular] ⇌ L-alanine [periplasm]

33. L-Alanine Reversible Transport via Proton Symport, periplasmatic
   L-alanine [periplasm] + H+ [periplasm] ⇌ L-alanine [cytoplasm] + H+ [cytoplasm]

34. D-Arabinose diffusion extracellular to periplasm
   D-Arabinose [extracellular] ⇌ D-Arabinose [periplasm]

35. L-arabinose transport via ABC system, periplasmatic
   D-Arabinose [periplasm] + ATP [cytoplasm] + H2O [cytoplasm] → ADP [cytoplasm] + D-Arabinose [cytoplasm] + H+ [cytoplasm] + phosphate [cytoplasm]

36. L-arabinose diffusion extracellular to periplasm
   L-arabinose [extracellular] ⇌ L-arabinose [periplasm]

37. L-arabinose transport via ABC system, periplasmatic, EC 3.6.3.17
   L-arabinose [periplasm] + ATP [cytoplasm] + H2O [cytoplasm] → ADP [cytoplasm] + L-arabinose [cytoplasm] + H+ [cytoplasm] + phosphate [cytoplasm]

38. Arbutin diffusion extracellular to periplasm
   Arbutin [extracellular] ⇌ Arbutin [periplasm]

39. arbutin transport via PEP:Pyr PTS, periplasmatic
   Arbutin [periplasm] + Phosphoenolpyruvate [cytoplasm] → Arbutin 6-phosphate [cytoplasm] + Pyruvate [cytoplasm]

40. L-arginine diffusion extracellular to periplasm
   L-arginine [extracellular] ⇌ L-arginine [periplasm]

41. L-arginine transport via ABC system, periplasmatic, EC 3.6.3.21
   L-arginine [periplasm] + ATP [cytoplasm] + H2O [cytoplasm] → ADP [cytoplasm] + L-arginine [cytoplasm] + H+ [cytoplasm] + phosphate [cytoplasm]

42. Y+Lat2 Utilized Transport, periplasmatic
   L-arginine [periplasm] + Ornithine [cytoplasm] ⇌ L-arginine [cytoplasm] + Ornithine [periplasm]

43. ornithine transport via ABC system, periplasmatic, EC 3.6.3.21
   ATP [cytoplasm] + H2O [cytoplasm] + Ornithine [periplasm] → ADP [cytoplasm] + H+ [cytoplasm] + Ornithine [cytoplasm] + phosphate [cytoplasm]

44. Ornithine diffusion extracellular to periplasm
   Ornithine [extracellular] ⇌ Ornithine [periplasm]

45. L-asparagine diffusion extracellular to periplasm
   L-asparagine [extracellular] ⇌ L-asparagine [periplasm]

46. L-asparagine reversible transport via proton symport, periplasmatic
   L-asparagine [periplasm] + H+ [periplasm] ⇌ L-asparagine [cytoplasm] + H+ [cytoplasm]

47. arsenite diffusion extracellular to periplasm
   arsenite [extracellular] ⇌ arsenite [periplasm]

48. arsenite transport via diffusion, periplasmatic
   arsenite [periplasm] ⇌ arsenite [cytoplasm]

49. arsenate diffusion extracellular to periplasm
   arsenate [extracellular] ⇌ arsenate [periplasm]

50. Arsenate transport via permease, periplasmatic
   arsenate [periplasm] ⇌ arsenate [cytoplasm]

51. L-aspartate diffusion extracellular to periplasm
   L-aspartate [extracellular] ⇌ L-aspartate [periplasm]

52. L-aspartate transport via ABC system, periplasmatic, EC 3.6.3.21
   L-aspartate [periplasm] + ATP [cytoplasm] + H2O [cytoplasm] → ADP [cytoplasm] + L-aspartate [cytoplasm] + H+ [cytoplasm] + phosphate [cytoplasm]

53. L-aspartate reversible transport via proton symport, periplasmatic
   L-aspartate [periplasm] + H+ [periplasm] ⇌ L-aspartate [cytoplasm] + H+ [cytoplasm]

54. butanesulfonate diffusion extracellular to periplasm
   butanesulfonate [extracellular] ⇌ butanesulfonate [periplasm]

55. butanesulfonate transport via ABC system, periplasmatic
   ATP [cytoplasm] + butanesulfonate [periplasm] + H2O [cytoplasm] → ADP [cytoplasm] + butanesulfonate [cytoplasm] + H+ [cytoplasm] + phosphate [cytoplasm]

56. butyrate diffusion extracellular to periplasm
   Butyrate [extracellular] ⇌ Butyrate [periplasm]

57. Butyrate transport via proton symport, periplasmatic
   Butyrate [periplasm] + H+ [periplasm] → Butyrate [cytoplasm] + H+ [cytoplasm]

58. Benzamide transport via proton symport, periplasm
   Benzamide [periplasm] + H+ [periplasm] ⇌ Benzamide [cytoplasm] + H+ [cytoplasm]

59. beta-glucuronidase reaction product export Benzoate, periplasmatic
   benzoate [cytoplasm] → benzoate [periplasm]

60. benzoate diffusion extracellular to periplasm
   benzoate [extracellular] ⇌ benzoate [periplasm]

61. calcium(2+) diffusion extracellular to periplasm, EC 3.6.3.8
   calcium(2+) [extracellular] ⇌ calcium(2+) [periplasm]

62. Calcium transport via proton antiport, irreversible, periplasmatic
   calcium(2+) [periplasm] + H+ [cytoplasm] → calcium(2+) [cytoplasm] + H+ [periplasm]

63. Cob(I)alamin diffusion extracellular to periplasm
   Cob(I)alamin [extracellular] ⇌ Cob(I)alamin [periplasm]

64. Cob(1)alamin transport via ABC system, periplasmatic, EC 3.6.3.33
   ATP [cytoplasm] + Cob(I)alamin [periplasm] + H2O [cytoplasm] → ADP [cytoplasm] + Cob(I)alamin [cytoplasm] + H+ [cytoplasm] + phosphate [cytoplasm]

65. Cob(II)alamin diffusion extracellular to periplasm
   Cob(II)alamin [extracellular] ⇌ Cob(II)alamin [periplasm]

66. Cob(II)alamin transport via ABC system, periplasmatic
   ATP [cytoplasm] + Cob(II)alamin [periplasm] + H2O [cytoplasm] → ADP [cytoplasm] + Cob(II)alamin [cytoplasm] + H+ [cytoplasm] + phosphate [cytoplasm]

67. cadmium transport out via ABC system, periplasmatic
   ATP [cytoplasm] + Cadmium [cytoplasm] + H2O [cytoplasm] → ADP [cytoplasm] + Cadmium [periplasm] + H+ [cytoplasm] + phosphate [cytoplasm]

68. cadmium transport out via antiport, reversible, periplasmatic
   Cadmium [cytoplasm] + H+ [periplasm] + potassium [periplasm] ⇌ Cadmium [periplasm] + H+ [cytoplasm] + potassium [cytoplasm]

69. Cadmium diffusion extracellular to periplasm
   Cadmium [extracellular] ⇌ Cadmium [periplasm]

70. potassium transport via uniport reversible (facilitated diffusion), periplasmatic
   potassium [periplasm] ⇌ potassium [cytoplasm]

71. ZN2t4, periplasmatic
   H+ [periplasm] + potassium [periplasm] + Zinc [cytoplasm] ⇌ H+ [cytoplasm] + potassium [cytoplasm] + Zinc [periplasm]

72. Zinc diffusion extracellular to periplasm
   Zinc [extracellular] ⇌ Zinc [periplasm]

73. zinc transport via ABC system, periplasmatic, EC 3.6.3.5
   ATP [cytoplasm] + H2O [cytoplasm] + Zinc [periplasm] → ADP [cytoplasm] + H+ [cytoplasm] + phosphate [cytoplasm] + Zinc [cytoplasm]

74. L-cysteinylglycine diffusion extracellular to periplasm
   L-cysteinylglycine [extracellular] ⇌ L-cysteinylglycine [periplasm]

75. L-cysteinylglycine transport via ABC system, periplasmatic
   ATP [cytoplasm] + L-cysteinylglycine [periplasm] + H2O [cytoplasm] → ADP [cytoplasm] + L-cysteinylglycine [cytoplasm] + H+ [cytoplasm] + phosphate [cytoplasm]

76. Citrate diffusion extracellular to periplasm
   Citrate [extracellular] ⇌ Citrate [periplasm]

77. citrate transport in via proton symport, periplasmatic
   Citrate [periplasm] + H+ [periplasm] → Citrate [cytoplasm] + H+ [cytoplasm]

78. Chloride diffusion extracellular to periplasm
   Chloride [extracellular] ⇌ Chloride [periplasm]

79. Major Facilitator(MFS) TCDB:2.A.1.14.6, periplasmatic
   Chloride [periplasm] ⇌ Chloride [cytoplasm]

80. carbon dioxide diffusion extracellular to periplasm
   CO2 [extracellular] ⇌ CO2 [periplasm]

81. CO2 Transporter via Diffusion, periplasmatic
   CO2 [periplasm] ⇌ CO2 [cytoplasm]

82. Co2+ diffusion extracellular to periplasm
   Co2+ [extracellular] ⇌ Co2+ [periplasm]

83. cobalt transport in/out via permease (no H+), periplasmatic
   Co2+ [cytoplasm] ⇌ Co2+ [periplasm]

84. Cu2+ diffusion extracellular to periplasm
   Cu2+ [extracellular] ⇌ Cu2+ [periplasm]

85. Copper transport via ABC system, periplasmatic
   ATP [cytoplasm] + Cu2+ [periplasm] + H2O [cytoplasm] → ADP [cytoplasm] + Cu2+ [cytoplasm] + H+ [cytoplasm] + phosphate [cytoplasm]

86. Copper export via ATPase, periplasmatic
   ATP [cytoplasm] + Cu2+ [cytoplasm] + H2O [cytoplasm] → ADP [cytoplasm] + Cu2+ [periplasm] + H+ [cytoplasm] + phosphate [cytoplasm]

87. laurate diffusion extracellular to periplasm
   laurate [extracellular] ⇌ laurate [periplasm]

88. Fatty acid (dodecanoate) transport via facilitated irreversible diffusion, periplasmatic
   laurate [periplasm] ⇌ laurate [cytoplasm]

89. 2-deoxy-D-ribose diffusion extracellular to periplasm
   2-deoxy-D-ribose [extracellular] ⇌ 2-deoxy-D-ribose [periplasm]

90. Deoxyribose transport via ABC system, periplasmatic
   ATP [cytoplasm] + 2-deoxy-D-ribose [periplasm] + H2O [cytoplasm] → ADP [cytoplasm] + 2-deoxy-D-ribose [cytoplasm] + H+ [cytoplasm] + phosphate [cytoplasm]

91. etha[c] diffusion extracellular to periplasm
   Ethanolamine [extracellular] ⇌ Ethanolamine [periplasm]

92. Ethanolamine transport in via proton symport, periplasmatic
   Ethanolamine [periplasm] + H+ [periplasm] → Ethanolamine [cytoplasm] + H+ [cytoplasm]

93. Erythritol diffusion extracellular to periplasm
   Erythritol [extracellular] ⇌ Erythritol [periplasm]

94. Erythritol transport via ABC system, periplasmatic
   ATP [cytoplasm] + Erythritol [periplasm] + H2O [cytoplasm] → ADP [cytoplasm] + Erythritol [cytoplasm] + H+ [cytoplasm] + phosphate [cytoplasm]

95. ethanesulfonate diffusion extracellular to periplasm
   ethanesulfonate [extracellular] ⇌ ethanesulfonate [periplasm]

96. ethanesulfonate transport via ABC system, periplasmatic
   ATP [cytoplasm] + ethanesulfonate [periplasm] + H2O [cytoplasm] → ADP [cytoplasm] + ethanesulfonate [cytoplasm] + H+ [cytoplasm] + phosphate [cytoplasm]

97. Fe2+ diffusion extracellular to periplasm
   Fe2+ [extracellular] ⇌ Fe2+ [periplasm]

98. iron (II) transport via ABC system, periplasmatic
   ATP [cytoplasm] + Fe2+ [periplasm] + H2O [cytoplasm] → ADP [cytoplasm] + Fe2+ [cytoplasm] + H+ [cytoplasm] + phosphate [cytoplasm]

99. Fe3+ diffusion extracellular to periplasm
   Fe3+ [extracellular] ⇌ Fe3+ [periplasm]

100. iron (III) transport via ABC system, periplasmatic, EC 3.6.3.30
   ATP [cytoplasm] + Fe3+ [periplasm] + H2O [cytoplasm] → ADP [cytoplasm] + Fe3+ [cytoplasm] + H+ [cytoplasm] + phosphate [cytoplasm]

101. D-Fructose diffusion extracellular to periplasm
   D-Fructose [extracellular] ⇌ D-Fructose [periplasm]

102. D-fructose transport via PEP:Pyr PTS, periplasmatic
   D-Fructose [periplasm] + Phosphoenolpyruvate [cytoplasm] → D-Fructose 1-phosphate [cytoplasm] + Pyruvate [cytoplasm]

103. L-fucose diffusion extracellular to periplasm
   L-fucose [extracellular] ⇌ L-fucose [periplasm]

104. L-fucose transport via proton symport (2 per proton), periplasmatic
   2 L-fucose [periplasm] + H+ [periplasm] ⇌ 2 L-fucose [cytoplasm] + H+ [cytoplasm]

105. Fumarate diffusion extracellular to periplasm
   Fumarate [extracellular] ⇌ Fumarate [periplasm]

106. fumarate reversible transport via symport, periplasmatic
   Fumarate [periplasm] + H+ [periplasm] ⇌ Fumarate [cytoplasm] + H+ [cytoplasm]

107. D-Galactonate diffusion extracellular to periplasm
   D-Galactonate [extracellular] ⇌ D-Galactonate [periplasm]

108. D-galactonate transport via proton symport, reversible, periplasmatic
   D-Galactonate [periplasm] + H+ [periplasm] ⇌ D-Galactonate [cytoplasm] + H+ [cytoplasm]

109. D-Galactarate diffusion extracellular to periplasm
   D-Galactarate [extracellular] ⇌ D-Galactarate [periplasm]

110. galactarate transport in via proton symport, periplasmatic
   D-Galactarate [periplasm] + H+ [periplasm] ⇌ D-Galactarate [cytoplasm] + H+ [cytoplasm]

111. galactitol diffusion extracellular to periplasm
   galactitol [extracellular] ⇌ galactitol [periplasm]

112. Galactitol transport via PEP:Pyr PTS, periplasmatic
   galactitol [periplasm] + Phosphoenolpyruvate [cytoplasm] → Galactitol 1-phosphate [cytoplasm] + Pyruvate [cytoplasm]

113. galacturonate transport in via proton symport, periplasmatic
   D-Galacturonate [cytoplasm] + H+ [cytoplasm] ⇌ D-Galacturonate [periplasm] + H+ [periplasm]

114. D-Galacturonate diffusion extracellular to periplasm
   D-Galacturonate [extracellular] ⇌ D-Galacturonate [periplasm]

115. D-Galactose diffusion extracellular to periplasm
   D-Galactose [extracellular] ⇌ D-Galactose [periplasm]

116. D-galactose transport via ABC system, periplasmatic, EC 3.6.3.17
   ATP [cytoplasm] + D-Galactose [periplasm] + H2O [cytoplasm] → ADP [cytoplasm] + D-Galactose [cytoplasm] + H+ [cytoplasm] + phosphate [cytoplasm]

117. D-Glucosamine diffusion extracellular to periplasm
   D-Glucosamine [extracellular] ⇌ D-Glucosamine [periplasm]

118. D-glucosamine transport via PEP:Pyr PTS, periplasmatic
   D-Glucosamine [periplasm] + Phosphoenolpyruvate [cytoplasm] → D-Glucosamine 6-phosphate [cytoplasm] + Pyruvate [cytoplasm]

119. glucosamine transport (proton symport), periplasmatic
   D-Glucosamine [periplasm] + H+ [periplasm] ⇌ D-Glucosamine [cytoplasm] + H+ [cytoplasm]

120. glycolaldehyde diffusion extracellular to periplasm
   glycolaldehyde [extracellular] ⇌ glycolaldehyde [periplasm]

121. Glycoaldehydye reversible transport, periplasmatic
   glycolaldehyde [periplasm] ⇌ glycolaldehyde [cytoplasm]

122. D-gluconate diffusion extracellular to periplasm
   D-gluconate [extracellular] ⇌ D-gluconate [periplasm]

123. D-gluconate transport via proton symport, reversible, periplasmatic
   D-gluconate [periplasm] + H+ [periplasm] ⇌ D-gluconate [cytoplasm] + H+ [cytoplasm]

124. D-glucarate(2-) diffusion extracellular to periplasm
   D-glucarate(2-) [extracellular] ⇌ D-glucarate(2-) [periplasm]

125. glucarate transport in via proton symport, periplasmatic
   D-glucarate(2-) [periplasm] + H+ [periplasm] ⇌ D-glucarate(2-) [cytoplasm] + H+ [cytoplasm]

126. D-glucuronate diffusion extracellular to periplasm
   D-glucuronate [extracellular] ⇌ D-glucuronate [periplasm]

127. glucuronate transport in via proton symport, periplasmatic
   D-glucuronate [periplasm] + H+ [periplasm] ⇌ D-glucuronate [cytoplasm] + H+ [cytoplasm]

128. D-glucose diffusion extracellular to periplasm
   D-glucose [extracellular] ⇌ D-glucose [periplasm]

129. D-glucose transport via ABC system, periplasmatic, EC 3.6.3.17
   ATP [cytoplasm] + D-glucose [periplasm] + H2O [cytoplasm] → ADP [cytoplasm] + D-glucose [cytoplasm] + H+ [cytoplasm] + phosphate [cytoplasm]

130. D-glucose transport via PEP:Pyr PTS, periplasmatic
   D-glucose [periplasm] + Phosphoenolpyruvate [cytoplasm] → D-Glucose 6-phosphate [cytoplasm] + Pyruvate [cytoplasm]

131. L-glutamine diffusion extracellular to periplasm
   L-glutamine [extracellular] ⇌ L-glutamine [periplasm]

132. L-glutamine transport via ABC system, periplasmatic, EC 3.6.3.21
   ATP [cytoplasm] + L-glutamine [periplasm] + H2O [cytoplasm] → ADP [cytoplasm] + L-glutamine [cytoplasm] + H+ [cytoplasm] + phosphate [cytoplasm]

133. L-glutamate diffusion extracellular to periplasm
   L-glutamate [extracellular] ⇌ L-glutamate [periplasm]

134. L-glutamate transport via ABC system, periplasmatic, EC 3.6.3.21
   ATP [cytoplasm] + L-glutamate [periplasm] + H2O [cytoplasm] → ADP [cytoplasm] + L-glutamate [cytoplasm] + H+ [cytoplasm] + phosphate [cytoplasm]

135. L-glutamate transport via proton symport, reversible, periplasmatic
   L-glutamate [periplasm] + H+ [periplasm] ⇌ L-glutamate [cytoplasm] + H+ [cytoplasm]

136. Glycyl-L-asparagine diffusion extracellular to periplasm
   Glycyl-L-asparagine [extracellular] ⇌ Glycyl-L-asparagine [periplasm]

137. Glycyl-L-asparagine transport via ABC system, periplasmatic
   ATP [cytoplasm] + Glycyl-L-asparagine [periplasm] + H2O [cytoplasm] → ADP [cytoplasm] + Glycyl-L-asparagine [cytoplasm] + H+ [cytoplasm] + phosphate [cytoplasm]

138. Glycyl-L-aspartate diffusion extracellular to periplasm
   Glycyl-L-aspartate [extracellular] ⇌ Glycyl-L-aspartate [periplasm]

139. Glycyl-L-aspartate transport via ABC system, periplasmatic
   ATP [cytoplasm] + Glycyl-L-aspartate [periplasm] + H2O [cytoplasm] → ADP [cytoplasm] + Glycyl-L-aspartate [cytoplasm] + H+ [cytoplasm] + phosphate [cytoplasm]

140. glycine betaine diffusion extracellular to periplasm
   glycine betaine [extracellular] ⇌ glycine betaine [periplasm]

141. Glycine betaine transport via ABC system, periplasmatic
   ATP [cytoplasm] + glycine betaine [periplasm] + H2O [cytoplasm] → ADP [cytoplasm] + glycine betaine [cytoplasm] + H+ [cytoplasm] + phosphate [cytoplasm]

142. Glycerol 3-phosphate diffusion extracellular to periplasm
   Glycerol 3-phosphate [extracellular] ⇌ Glycerol 3-phosphate [periplasm]

143. sn-Glycerol 3-phosphate transport via ABC system, periplasmatic, EC 3.6.3.20
   ATP [cytoplasm] + Glycerol 3-phosphate [periplasm] + H2O [cytoplasm] → ADP [cytoplasm] + Glycerol 3-phosphate [cytoplasm] + H+ [cytoplasm] + phosphate [cytoplasm]

144. Gly-Cys diffusion extracellular to periplasm
   Gly-Cys [extracellular] ⇌ Gly-Cys [periplasm]

145. Gly-Cys ABC transporter, periplasmatic
   ATP [cytoplasm] + Gly-Cys [periplasm] + H2O [cytoplasm] → ADP [cytoplasm] + Gly-Cys [cytoplasm] + H+ [cytoplasm] + phosphate [cytoplasm]

146. Glycerol diffusion extracellular to periplasm
   Glycerol [extracellular] ⇌ Glycerol [periplasm]

147. Glycerol Transport via Channel, periplasmatic
   Glycerol [cytoplasm] ⇌ Glycerol [periplasm]

148. Glycyl-L-glutamine diffusion extracellular to periplasm
   Glycyl-L-glutamine [extracellular] ⇌ Glycyl-L-glutamine [periplasm]